Organism: Streptomyces calvus. Proteins placed by automatic annotation (unreviewed entries).

Sub-pathway: N(2)-acetyl-L-ornithine from L-glutamate
Step 1 of 4: amino-acid N-acetyltransferase (EC 2.3.1.1); glutamate N-acetyltransferase (EC 2.3.1.35). Genes: argJ (CD934_27825, A0A514JXE1)
  L-glutamate + acetyl-CoA = N-acetyl-L-glutamate + CoA + H(+) [RHEA:24292]
  N(2)-acetyl-L-ornithine + L-glutamate = N-acetyl-L-glutamate + L-ornithine [RHEA:15349]
Step 2 of 4: acetylglutamate kinase (EC 2.7.2.8). Genes: argB (CD934_27830, A0A514JXE2)
  N-acetyl-L-glutamate + ATP = N-acetyl-L-glutamyl 5-phosphate + ADP [RHEA:14629]
Step 3 of 4: N-acetyl-gamma-glutamyl-phosphate reductase (EC 1.2.1.38). Genes: argC (CD934_27820, A0A514JXL3)
  N-acetyl-L-glutamate 5-semialdehyde + phosphate + NADP(+) = N-acetyl-L-glutamyl 5-phosphate + NADPH + H(+) [RHEA:21588]
Step 4 of 4: acetylornithine transaminase (EC 2.6.1.11). Genes: argD (CD934_27835, A0A514JXE9)
  N(2)-acetyl-L-ornithine + 2-oxoglutarate = N-acetyl-L-glutamate 5-semialdehyde + L-glutamate [RHEA:18049]

Sub-pathway: carbamoyl phosphate from bicarbonate
Step 1 of 1: carbamoyl-phosphate synthase (glutamine-hydrolyzing) (EC 6.3.5.5). Genes: carA (CD934_28345, A0A514JXN9)
  hydrogencarbonate + L-glutamine + 2 ATP + H2O = carbamoyl phosphate + L-glutamate + 2 ADP + phosphate + 2 H(+) [RHEA:18633]
  L-glutamine + H2O = L-glutamate + NH4(+) [RHEA:15889]
Step 1 of 1: carbamoyl-phosphate synthase (glutamine-hydrolyzing) (EC 6.3.5.5); carbamoyl-phosphate synthase (ammonia) (EC 6.3.4.16). Genes: carB (CD934_28350, A0A514JXN1)
  hydrogencarbonate + L-glutamine + 2 ATP + H2O = carbamoyl phosphate + L-glutamate + 2 ADP + phosphate + 2 H(+) [RHEA:18633]
  hydrogencarbonate + NH4(+) + 2 ATP = carbamoyl phosphate + 2 ADP + phosphate + 2 H(+) [RHEA:18029]

Sub-pathway: L-arginine from L-ornithine and carbamoyl phosphate
Step 2 of 3: argininosuccinate synthase (EC 6.3.4.5). Genes: argG (CD934_27870, A0A514JXF5)
  L-citrulline + L-aspartate + ATP = 2-(N(omega)-L-arginino)succinate + AMP + diphosphate + H(+) [RHEA:10932]
Step 3 of 3: argininosuccinate lyase (EC 4.3.2.1). Genes: argH (CD934_27875, A0A514JZ16)
  2-(N(omega)-L-arginino)succinate = fumarate + L-arginine [RHEA:24020]

Not placed at a step:
Other members. Genes: argR (CD934_27840, A0A514JXE7)

Pathway: L-arginine biosynthesis (amino-acid biosynthesis) in Streptomyces calvus.
